A pathway in Rattus norvegicus.

How the pathway is wired (the order is not curated; it follows the arrows of the diagram):
1. Wrn leads to Werner syndrome (PMID 29989768, 28476236)
2. Wrn leads to Recql (PMID 26993153)
3. Werner syndrome leads to Progeria Associated Lipodystrophy
4. Recql leads to DNA replication and repair (PMID 26993153)
5. Lmna leads to non-matured Lamin A (PMID 29989768, 30742913)
6. Lmna is converted to Lmna:CAAX complex (PMID 17660942, 19956441)
7. non-matured Lamin A leads to Mandibuloacral dysplasia (PMID 29989768, 18796515, 28476236)
8. non-matured Lamin A leads to Hutchinson-Gilford Progeria Syndrome (PMID 29989768, 18796515, 28476236)
9. Mandibuloacral dysplasia leads to Progeria Associated Lipodystrophy
10. Hutchinson-Gilford Progeria Syndrome leads to Progeria Associated Lipodystrophy
11. Lmna:CAAX complex is converted to Farnesyl:Lmna:CAAX complex (catalysed by Fnta; PMID 17660942)
12. Farnesyl:Lmna:CAAX complex + Zmpste24 is converted to Lmna:Farnesyl-L-cysteine complex (PMID 17660942)
13. Lmna:Farnesyl-L-cysteine complex is converted to Lmna:Farnesyl-L-cysteine complex (catalysed by Icmt; PMID 17660942)
14. Lmna:Farnesyl-L-cysteine complex is converted to Farnesyl-L-cysteine (PMID 17660942)
15. Lmna:Farnesyl-L-cysteine complex + Zmpste24 is converted to Lmna (PMID 17660942)
16. Lmna binds Lmna:Lmnb2:Lmnb1 complex (PMID 21639948)
17. Lmna:Lmnb2:Lmnb1 complex leads to Nuclear Lamina (PMID 21639948)
18. Nuclear Lamina leads to DNA replication RNA transcription Cell cycle regulation Mehcanical support etc. (PMID 12921235)
19. Kcnj6 leads to Keppen-Lubinsky syndrome (PMID 29989768, 28476236)
20. Kcnj6 binds Ffar3 (PMID 25620207)
21. Kcnj6 leads to K+ influx (PMID 25620207)
22. Keppen-Lubinsky syndrome leads to Progeria Associated Lipodystrophy
23. K+ influx leads to Ins2 (uncertain if insulin is regulated by the potassium channels; PMID 7796919)
24. Sprtn leads to Progeroid features-hepatocellular carcinoma predisposition syndrome (PMID 29989768, 28476236)
25. Sprtn inhibits Mucl3 (PMID 27871366)
26. Progeroid features-hepatocellular carcinoma predisposition syndrome leads to Progeria Associated Lipodystrophy
27. Mucl3 inhibits Pold1 (PMID 27871366)
28. Pold1 leads to MDP syndrome (PMID 29989768, 28476236)
29. Pold1 leads to DNA replication and repair (PMID 27320729)
30. MDP syndrome leads to Progeria Associated Lipodystrophy
31. Fbn1 leads to Marfan syndrome (PMID 29989768, 28476236)
32. Fbn1 leads to Fbn1 (PMID 32153505)
33. Fbn1 leads to Fbn1 (PMID 32439107, 27437668)
34. Marfan syndrome leads to Progeria Associated Lipodystrophy
35. Fbn1 leads to Glucose homeostasis (PMID 32153505)
36. Fbn1 leads to Structural support in conncective tissue (PMID 32439107, 27437668)
37. Fbn1 binds Tgfb1 (PMID 32439107, 29381406)
38. Tgfb1 is converted to Smad3:Smad2 complex (PMID 32439107, 29381406)
39. Smad3:Smad2 complex is converted to Smad3:Smad2:Smad4 complex (PMID 32439107, 29381406)
40. Smad3:Smad2:Smad4 complex leads to Growth arrest Apoptosis Cell migration etc. (PMID 25727005)
41. Pparg -> Banf1 (transcription/translation) (PMID 30742913)
42. Banf1 leads to Nestor-Guillermo progeria syndrome (PMID 29989768, 28476236)
43. Banf1 binds Parp1 (stimulated by Oxidative lesions; PMID 31796734)
44. Nestor-Guillermo progeria syndrome leads to Progeria Associated Lipodystrophy
45. Parp1 is converted to Banf1:Parp1 complex (PMID 31796734)
46. Banf1:Parp1 complex leads to DNA damage repair (PMID 31796734)
47. DNA damage repair inhibits Oxidative lesions (PMID 31796734)
48. Zmpste24 leads to non-matured Lamin A (PMID 29989768)
49. Smad4 binds Smad3:Smad2 complex (PMID 32439107, 29381406)
50. Lmnb1:Lmnb2 complex binds Lmna:Lmnb2:Lmnb1 complex

Members (22): Tgfb1, Pparg, Recql, Smad4, Smad3, Smad2, Parp1, Lmna, Fbn1, Mucl3, Banf1, Sprtn, Pold1, Kcnj6, Ffar3, Wrn, Ins2, Lmnb1, Lmnb2, Zmpste24, Fnta, Icmt

Compounds: Farnesyl (CHEBI:86019), CAAX (CHEBI:15356), Farnesyl-L-cysteine (CHEBI:86019)

Pathway name: Progeria-associated lipodystrophy
Rattus norvegicus pathway, WikiPathways WP5103
This pathway was inferred from Homo sapiens pathway WP5103.gpml (WP5103_r119170) with a 100.0% conversion rate.
Classified as: disease pathway; progeria; lipodystrophy; Werner syndrome

Progeroid syndromes are a group of diseases that cause premature aging in the affected. In this pathway, the progeroid diseases, which also show lipodystrophy in the affected, are in red and linked to these are the genes that are mutated for these diseases. These genes are specifically linked to lipodystrophy.

Diagram labels: Legend; Mutations; Methylatioin; Metabolite; Gene/protein; Progeria disease
Notes on components:
- Mucl3: DNA-protein cross-links
References:
- Dittmer TA et al. (2011) The lamin protein family. Genome Biol. PMID 21639948
- Lightbourne M et al. (2017) Genetics of Lipodystrophy. Endocrinol Metab Clin North Am. PMID 28476236
- Sakai LY et al. (2016) FBN1: The disease-causing gene for Marfan syndrome and other genetic disorders. Gene. PMID 27437668
- Bolderson E et al. (2019) Barrier-to-autointegration factor 1 (Banf1) regulates poly [ADP-ribose] polymerase 1 (PARP1) activity following oxidative DNA damage. Nat Commun. PMID 31796734
- Oshima J et al. (2017) Werner syndrome: Clinical features, pathogenesis and potential therapeutic interventions. Ageing Res Rev. PMID 26993153
- Sakura H et al. (1995) Characterization and variation of ahuman inwardly-rectifying-K-channel gene (KCNJ6): a putative ATP-sensitive K-channel subunit. FEBS Lett. PMID 7796919
- Masotti A et al. (2015) Keppen-Lubinsky syndrome is caused by mutations in the inwardly rectifying K+ channel encoded by KCNJ6. Am J Hum Genet. PMID 25620207
- Gao J et al. (2009) CAAX-box protein, prenylation process and carcinogenesis. Am J Transl Res. PMID 19956441
- Zhang YG et al. (2018) Infection with enteric pathogens Salmonella typhimurium and Citrobacter rodentium modulate TGF-beta/Smad signaling pathways in the intestine. Gut Microbes. PMID 29381406
- Nicolas E et al. (2016) POLD1: Central mediator of DNA replication and repair, and implication in cancer and other pathologies. Gene. PMID 27320729
- Akinci B et al. (2000) Lipodystrophy Syndromes: Presentation and Treatment . PMID 29989768
- Gruenbaum Y et al. (2003) The nuclear lamina and its functions in the nucleus. Int Rev Cytol. PMID 12921235
- Thien A et al. (2015) TSC1 activates TGF-β-Smad2/3 signaling in growth arrest and epithelial-to-mesenchymal transition. Dev Cell. PMID 25727005
- Cox LS et al. (2007) From old organisms to new molecules: integrative biology and therapeutic targets in accelerated human ageing. Cell Mol Life Sci. PMID 17660942
- Vaz B et al. (2016) Metalloprotease SPRTN/DVC1 Orchestrates Replication-Coupled DNA-Protein Crosslink Repair. Mol Cell. PMID 27871366
- Coelho SG et al. (2020) Marfan syndrome revisited: From genetics to the clinic. Rev Port Cardiol. PMID 32439107
- Broekema MF et al. (2019) Gene-gene and gene-environment interactions in lipodystrophy: Lessons learned from natural PPARγ mutants. Biochim Biophys Acta Mol Cell Biol Lipids. PMID 30742913
- Yuan M et al. (2020) Asprosin: A Novel Player in Metabolic Diseases. Front Endocrinol (Lausanne). PMID 32153505
- Agarwal AK et al. (2008) Severe mandibuloacral dysplasia-associated lipodystrophy and progeria in a young girl with a novel homozygous Arg527Cys LMNA mutation. J Clin Endocrinol Metab. PMID 18796515